A KEGG organism pathway
Organism: Frankliniella occidentalis (western flower thrips) (Eukaryotes > Animals > Insects > other Insecta)
Derived from the reference map by orthology, which does not show that the pathway is active here.

Reaction sequence 1 (genes listed for only part of it)
Step 1: Ethanolamine => Ethanolamine phosphate. ATP + Ethanolamine <=> ADP + Ethanolamine phosphate (R01468, EC 2.7.1.82). Catalysed by ethanolamine kinase: eas (113202328).
Step 2: Ethanolamine phosphate => CDP-ethanolamine. CTP + Ethanolamine phosphate <=> Diphosphate + CDP-ethanolamine (R02038, EC 2.7.7.14). Catalysed by ethanolamine-phosphate cytidylyltransferase: Pect (113206456).
Step 3: CDP-ethanolamine => Phosphatidylethanolamine. Reaction R02057. No gene is listed for this step.

Reaction sequence 2 (genes listed for only part of it)
Step 1: Phosphatidate => CDP-diacylglycerol. CTP + Phosphatidate <=> Diphosphate + CDP-diacylglycerol (R01799, EC 2.7.7.41). Catalysed by phosphatidate cytidylyltransferase: Cds (113207940).
Step 2: CDP-diacylglycerol => Phosphatidylserine. Reaction R01800. No gene is listed for this step.
Step 3: Phosphatidylserine => Phosphatidylethanolamine. Phosphatidylserine <=> Phosphatidylethanolamine + CO2 (R02055, EC 4.1.1.65). Catalysed by phosphatidylserine decarboxylase: Pisd (113206766).

Further reactions
Choline => Acetylcholine. Acetyl-CoA + Choline <=> CoA + Acetylcholine (R01023, EC 2.3.1.6). Catalysed by choline O-acetyltransferase: ChAT (113210661).
Phosphatidylcholine => Phosphatidate. Phosphatidylcholine + H2O <=> Phosphatidate + Choline (R01310, EC 3.1.4.4). Catalysed by phospholipase D1/2: Pld (113203563); phospholipase D3/4: 113211413.
Phosphatidate => 1,2-Diacyl-sn-glycerol. Phosphatidate + H2O <=> 1,2-Diacyl-sn-glycerol + Orthophosphate (R02239, EC 3.1.3.4). Catalysed by phosphatidate phosphatase LPIN: Lpin (113204489); diacylglycerol diphosphate phosphatase / phosphatidate phosphatase: 113202750.
1,2-Diacyl-sn-glycerol => Phosphatidate. ATP + 1,2-Diacyl-sn-glycerol <=> ADP + Phosphatidate (R02240, EC 2.7.1.107). Catalysed by diacylglycerol kinase (ATP): 113206358, Dgkepsilon (113218101).
Phosphatidylcholine => 1-Acyl-sn-glycero-3-phosphocholine. Phosphatidylcholine + H2O <=> 1-Acyl-sn-glycero-3-phosphocholine + Fatty acid (R01315, EC 3.1.1.4). Catalysed by secretory phospholipase A2: 113201824, 113206414, GXIVsPLA2 (113209274), 113209362, GIIIspla2 (113210539); calcium-independent phospholipase A2: 113202565, 113205497.
1-Acyl-sn-glycero-3-phosphocholine => Phosphatidylcholine. Acyl-CoA + 1-Acyl-sn-glycero-3-phosphocholine <=> CoA + Phosphatidylcholine (R01318, EC 2.3.1.23). Catalysed by lysophosphatidylcholine acyltransferase / lyso-PAF acetyltransferase: LPCAT (113209341); lysophospholipid acyltransferase 5: nes (113202353).
1-Acyl-sn-glycero-3-phosphocholine => sn-Glycero-3-phosphocholine. 1-Acyl-sn-glycero-3-phosphocholine + H2O <=> sn-Glycero-3-phosphocholine + Fatty acid (R02746, EC 3.1.1.5). Catalysed by lysophospholipase III: 113217505; lysophospholipid hydrolase: sws (113213699).
sn-Glycero-3-phosphocholine => sn-Glycerol 3-phosphate + Choline. sn-Glycero-3-phosphocholine + H2O <=> Choline + sn-Glycerol 3-phosphate (R01030, EC 3.1.4.2). Catalysed by glycerophosphocholine phosphodiesterase GPCPD1: 113210381.
sn-Glycerol 3-phosphate <=> Glycerone phosphate. sn-Glycerol 3-phosphate + NAD+ <=> Glycerone phosphate + NADH + H+ (R00842, EC 1.1.1.8). Catalysed by glycerol-3-phosphate dehydrogenase (NAD+): Gpdh1 (113217463).
Glycerone phosphate => Acylglycerone phosphate. Acyl-CoA + Glycerone phosphate <=> CoA + Acylglycerone phosphate (R01013, EC 2.3.1.42). Catalysed by glyceronephosphate O-acyltransferase: Dhap-at (113202810).
1-Acyl-sn-glycerol 3-phosphate => Phosphatidate. Phosphatidate + CoA <=> 1-Acyl-sn-glycerol 3-phosphate + Acyl-CoA (R02241, EC 2.3.1.51). Catalysed by lysophosphatidate acyltransferase: 113207773, Agpat1 (113213424); lysocardiolipin and lysophospholipid acyltransferase: 113206579; lysophosphatidic acid acyltransferase / lysophosphatidylinositol acyltransferase: 113217701; lysophosphatidiate acyltransferase: 113203965.
sn-Glycerol 3-phosphate <=> Glycerone phosphate. sn-Glycerol 3-phosphate + FAD <=> Glycerone phosphate + FADH2 (R00848, EC 1.1.5.3). Catalysed by glycerol-3-phosphate dehydrogenase: Gpo1 (113204853).
sn-Glycerol 3-phosphate => 1-Acyl-sn-glycerol 3-phosphate. sn-Glycerol 3-phosphate + Acyl-CoA <=> 1-Acyl-sn-glycerol 3-phosphate + CoA (R00851, EC 2.3.1.15). Catalysed by glycerol-3-phosphate O-acyltransferase 1/2: mino (113218133); glycerol-3-phosphate O-acyltransferase 3/4: Gpat4 (113204187).
Phosphatidylcholine => Phosphatidylserine. Phosphatidylcholine + L-Serine <=> Phosphatidylserine + Choline (R07377). Catalysed by phosphatidylserine synthase 1: l(3)77CDf (113206545).
2-Acyl-sn-glycero-3-phosphocholine => sn-Glycero-3-phosphocholine. 2-Acyl-sn-glycero-3-phosphocholine + H2O <=> sn-Glycero-3-phosphocholine + Fatty acid (R02747, EC 3.1.1.5). Catalysed by lysophospholipase II: Apt1 (113202806); lysophospholipid hydrolase: sws.
Phosphatidylethanolamine => Phosphatidate. Phosphatidylethanolamine + H2O <=> Ethanolamine + Phosphatidate (R02051, EC 3.1.4.4). Catalysed by phospholipase D1/2: Pld; phospholipase D3/4: 113211413.
Phosphatidylethanolamine => Ethanolamine phosphate + 1,2-Diacyl-sn-glycerol. Phosphatidylethanolamine + H2O <=> 1,2-Diacyl-sn-glycerol + Ethanolamine phosphate (R02052, EC 3.1.4.62). Catalysed by sphingomyelin synthase / ceramide phosphoethanolamine synthase / phosphatidylethanolamine phospholipase C: 113205096; ceramide phosphoethanolamine synthase / phosphatidylethanolamine phospholipase C: 113211374.
Ethanolamine phosphate => Acetaldehyde. Ethanolamine phosphate + H2O <=> Acetaldehyde + Ammonia + Orthophosphate (R00748, EC 4.2.3.2). Catalysed by ethanolamine-phosphate phospho-lyase: 113211699.
Phosphatidylethanolamine => 1-Acyl-sn-glycero-3-phosphoethanolamine. Phosphatidylethanolamine + H2O <=> 1-Acyl-sn-glycero-3-phosphoethanolamine + Fatty acid (R02053, EC 3.1.1.4). Catalysed by secretory phospholipase A2: 113201824, 113206414, GXIVsPLA2, 113209362, GIIIspla2; calcium-independent phospholipase A2: 113202565, 113205497.
1-Acyl-sn-glycero-3-phosphoethanolamine => sn-Glycero-3-phosphoethanolamine. 1-Acyl-sn-glycero-3-phosphoethanolamine + H2O <=> Fatty acid + sn-Glycero-3-phosphoethanolamine (R03416, EC 3.1.1.5). Catalysed by lysophospholipid hydrolase: sws.
sn-Glycero-3-phosphoethanolamine => Ethanolamine + sn-Glycerol 3-phosphate. sn-Glycero-3-phosphoethanolamine + H2O <=> Ethanolamine + sn-Glycerol 3-phosphate (R01470, EC 3.1.4.2). Catalysed by glycerophosphocholine phosphodiesterase GPCPD1: 113210381.
1-Acyl-sn-glycero-3-phosphoethanolamine => Phosphatidylethanolamine. Phosphatidylethanolamine + CoA <=> 1-Acyl-sn-glycero-3-phosphoethanolamine + Acyl-CoA (R04480, EC 2.3.1.23). Catalysed by lysophospholipid acyltransferase 5: nes.
2-Acyl-sn-glycero-3-phosphoethanolamine => sn-Glycero-3-phosphoethanolamine. 2-Acyl-sn-glycero-3-phosphoethanolamine + H2O <=> Fatty acid + sn-Glycero-3-phosphoethanolamine (R03417, EC 3.1.1.5). Catalysed by lysophospholipase II: Apt1; lysophospholipid hydrolase: sws.
CDP-diacylglycerol => Phosphatidylglycerophosphate. CDP-diacylglycerol + sn-Glycerol 3-phosphate <=> CMP + Phosphatidylglycerophosphate (R01801, EC 2.7.8.5). Catalysed by CDP-diacylglycerol---glycerol-3-phosphate 3-phosphatidyltransferase: PGS1 (113205408).
CDP-diacylglycerol + Phosphatidylglycerol => Cardiolipin. Phosphatidylglycerol + CDP-diacylglycerol <=> Cardiolipin + CMP (R02030, EC 2.7.8.41). Catalysed by cardiolipin synthase (CMP-forming): CLS (113203510).
Monolysocardiolipin => Cardiolipin. Acyl-CoA + Monolysocardiolipin <=> CoA + Cardiolipin (R09037, EC 2.3.1.-). Catalysed by monolysocardiolipin acyltransferase: Taz (113202225); lysocardiolipin and lysophospholipid acyltransferase: 113206579.
CDP-diacylglycerol => 1-Phosphatidyl-D-myo-inositol. CDP-diacylglycerol + myo-Inositol <=> CMP + 1-Phosphatidyl-D-myo-inositol (R01802, EC 2.7.8.11). Catalysed by CDP-diacylglycerol--inositol 3-phosphatidyltransferase: Pis (113217823).
1-Acylglycerophosphoinositol => 1-Phosphatidyl-D-myo-inositol. Acyl-CoA + 1-Acylglycerophosphoinositol <=> CoA + 1-Phosphatidyl-D-myo-inositol (R09034, EC 2.3.1.-). Catalysed by lysocardiolipin and lysophospholipid acyltransferase: 113206579; lysophospholipid acyltransferase 7: frj (113202098); lysophosphatidic acid acyltransferase / lysophosphatidylinositol acyltransferase: 113217701.
1-Acyl-sn-glycero-3-phosphoserine => Phosphatidylserine. Acyl-CoA + 1-Acyl-sn-glycero-3-phosphoserine <=> CoA + Phosphatidylserine (R09035, EC 2.3.1.-). Catalysed by lysophospholipid acyltransferase 5: nes.
1-Acyl-sn-glycero-3-phosphoglycerol => Phosphatidylglycerol. Acyl-CoA + 1-Acyl-sn-glycero-3-phosphoglycerol <=> CoA + Phosphatidylglycerol (R09036, EC 2.3.1.-). Catalysed by lysophosphatidylcholine acyltransferase / lyso-PAF acetyltransferase: LPCAT; lysocardiolipin and lysophospholipid acyltransferase: 113206579; lysophosphatidylglycerol acyltransferase 1: 113205496.

Name of this pathway: Glycerophospholipid metabolism - Frankliniella occidentalis (western flower thrips)
KEGG pathway foc00564
Class: Metabolism > Lipid metabolism

Modules complete in this genome
Phosphatidylethanolamine (PE) biosynthesis, ethanolamine => PE (M00092)
